A KEGG organism pathway
Organism: Oerskovia sp. KBS0722 (Prokaryotes > Bacteria > Actinomycetota > Oerskovia)
Genes are placed on KEGG's reference pathway by orthology. The organism may not use every step.

Reactions
- trans-Cinnamate => cis-3-(3-Carboxyethenyl)-3,5-cyclohexadiene-1,2-diol. trans-Cinnamate + Oxygen + NADH + H+ <=> cis-3-(3-Carboxyethenyl)-3,5-cyclohexadiene-1,2-diol + NAD+ (R06783, EC 1.14.12.19). Catalysed by 3-phenylpropionate/trans-cinnamate dioxygenase ferredoxin reductase component: FFI11_000860, FFI11_004130, FFI11_009165; 3-phenylpropionate/trans-cinnamate dioxygenase ferredoxin component: FFI11_012160.
- Phenylpropanoate => cis-3-(Carboxy-ethyl)-3,5-cyclo-hexadiene-1,2-diol. Phenylpropanoate + Oxygen + NADH + H+ <=> cis-3-(Carboxy-ethyl)-3,5-cyclo-hexadiene-1,2-diol + NAD+ (R06782, EC 1.14.12.19). Catalysed by 3-phenylpropionate/trans-cinnamate dioxygenase ferredoxin reductase component: FFI11_000860, FFI11_004130, FFI11_009165; 3-phenylpropionate/trans-cinnamate dioxygenase ferredoxin component: FFI11_012160.
- Phenylpyruvate <=> L-Phenylalanine. L-Phenylalanine + 2-Oxoglutarate <=> Phenylpyruvate + L-Glutamate (R00694, EC 2.6.1.1, 2.6.1.9). Catalysed by histidinol-phosphate aminotransferase: hisC (FFI11_002095), FFI11_011800; aspartate aminotransferase: FFI11_007325.
- D-Phenylalanine => Phenylpyruvate. D-Phenylalanine + H2O + Quinone <=> Phenylpyruvate + Ammonia + Hydroquinone (R01374, EC 1.4.5.1). Catalysed by D-amino-acid dehydrogenase: FFI11_003100.
- Phenethylamine <=> Phenylacetaldehyde. Phenethylamine + Oxygen + H2O <=> Phenylacetaldehyde + Ammonia + Hydrogen peroxide (R02613, EC 1.4.3.4). Catalysed by monoamine oxidase: FFI11_012190.

This pathway is Phenylalanine metabolism - Oerskovia sp. KBS0722.
KEGG pathway oek00360
Class: Metabolism > Amino acid metabolism
